Pathway: Glycolysis / Gluconeogenesis - Crassaminicella thermophila
KEGG pathway crs00010
Organism: Crassaminicella thermophila (Prokaryotes > Bacteria > Clostridia > Crassaminicella)
Derived from the reference map by orthology, which does not show that the pathway is active here.
Class: Metabolism > Carbohydrate metabolism

[Glycolysis (Embden-Meyerhof pathway), glucose => pyruvate (module M00001, complete in this genome)]
1. alpha-D-Glucose => alpha-D-Glucose 6-phosphate. ATP + alpha-D-Glucose <=> ADP + alpha-D-Glucose 6-phosphate (R01786, EC 2.7.1.2). Catalysed by glucokinase: FQB35_05550.
2. alpha-D-Glucose 6-phosphate <=> D-Fructose 6-phosphate (R13199, EC 5.3.1.9). Catalysed by glucose-6-phosphate isomerase: FQB35_03445.
3. D-Fructose 6-phosphate => D-Fructose 1,6-bisphosphate. ATP + D-Fructose 6-phosphate <=> ADP + D-Fructose 1,6-bisphosphate (R00756, EC 2.7.1.11). Catalysed by 6-phosphofructokinase 1: pfkA (FQB35_02120), pfkA (FQB35_03455), pfkA (FQB35_04000).
4. D-Fructose 1,6-bisphosphate <=> Glycerone phosphate + D-Glyceraldehyde 3-phosphate (R01068, EC 4.1.2.13). Catalysed by fructose-bisphosphate aldolase, class II: FQB35_02115, FQB35_03450, FQB35_04055, fba (FQB35_04885).
5. Glycerone phosphate <=> D-Glyceraldehyde 3-phosphate. D-Glyceraldehyde 3-phosphate <=> Glycerone phosphate (R01015, EC 5.3.1.1). Catalysed by triosephosphate isomerase (TIM): FQB35_05460.
6. D-Glyceraldehyde 3-phosphate <=> 3-Phospho-D-glyceroyl phosphate. D-Glyceraldehyde 3-phosphate + Orthophosphate + NAD+ <=> 3-Phospho-D-glyceroyl phosphate + NADH + H+ (R01061, EC 1.2.1.12). Catalysed by glyceraldehyde 3-phosphate dehydrogenase (phosphorylating): gap (FQB35_05450), gap (FQB35_10750).
7. 3-Phospho-D-glyceroyl phosphate <=> 3-Phospho-D-glycerate. ATP + 3-Phospho-D-glycerate <=> ADP + 3-Phospho-D-glyceroyl phosphate (R01512, EC 2.7.2.3). Catalysed by phosphoglycerate kinase: FQB35_05455.
8. 3-Phospho-D-glycerate <=> 2-Phospho-D-glycerate. 2-Phospho-D-glycerate <=> 3-Phospho-D-glycerate (R01518, EC 5.4.2.12). Catalysed by 2,3-bisphosphoglycerate-independent phosphoglycerate mutase: FQB35_02845; 2,3-bisphosphoglycerate-independent phosphoglycerate mutase: FQB35_13095.
9. 2-Phospho-D-glycerate <=> Phosphoenolpyruvate. 2-Phospho-D-glycerate <=> Phosphoenolpyruvate + H2O (R00658, EC 4.2.1.11). Catalysed by enolase 1/2/3: eno (FQB35_05465).
10. Phosphoenolpyruvate => Pyruvate. ATP + Pyruvate <=> ADP + Phosphoenolpyruvate (R00200, EC 2.7.1.40). Catalysed by pyruvate kinase: pyk (FQB35_04005).

[Further reactions]
- D-Fructose 1,6-bisphosphate => D-Fructose 6-phosphate. D-Fructose 1,6-bisphosphate + H2O <=> D-Fructose 6-phosphate + Orthophosphate (R00762, EC 3.1.3.11). Catalysed by fructose-1,6-bisphosphatase II: glpX (FQB35_13720), glpX (FQB35_13725).
- Pyruvate <=> Acetyl-CoA. 2 Reduced ferredoxin + Acetyl-CoA + CO2 + 2 H+ <=> 2 Oxidized ferredoxin + Pyruvate + CoA (R01196, EC 1.2.7.1, 1.2.7.11). Catalysed by 2-oxoglutarate/2-oxoacid ferredoxin oxidoreductase subunit alpha: FQB35_07255, vorB (FQB35_12935); 2-oxoglutarate/2-oxoacid ferredoxin oxidoreductase subunit beta: FQB35_07250, FQB35_12930; pyruvate-ferredoxin/flavodoxin oxidoreductase: nifJ (FQB35_00095), nifJ (FQB35_14655).
- Enzyme N6-(dihydrolipoyl)lysine <=> Enzyme N6-(lipoyl)lysine. Enzyme N6-(dihydrolipoyl)lysine + NAD+ <=> Enzyme N6-(lipoyl)lysine + NADH + H+ (R07618, EC 1.8.1.4). Catalysed by dihydrolipoyl dehydrogenase: lpdA (FQB35_02735), FQB35_12375.
- beta-D-Glucose => beta-D-Glucose 6-phosphate. ATP + beta-D-Glucose <=> ADP + beta-D-Glucose 6-phosphate (R01600, EC 2.7.1.2). Catalysed by glucokinase: FQB35_05550.
- alpha-D-Glucose 6-phosphate <=> beta-D-Glucose 6-phosphate (R02739, EC 5.3.1.9). Catalysed by glucose-6-phosphate isomerase: FQB35_03445.
- alpha-D-Glucose 6-phosphate <=> beta-D-Fructose 6-phosphate (R02740, EC 5.3.1.9). Catalysed by glucose-6-phosphate isomerase: FQB35_03445.
- Pyruvate <=> Phosphoenolpyruvate. ATP + Pyruvate + Orthophosphate <=> AMP + Phosphoenolpyruvate + Diphosphate (R00206, EC 2.7.9.1). Catalysed by pyruvate, orthophosphate dikinase: FQB35_08140.
- Ethanol <=> Acetaldehyde. Ethanol + NAD+ <=> Acetaldehyde + NADH + H+ (R00754, EC 1.1.1.1). Catalysed by acetaldehyde dehydrogenase / alcohol dehydrogenase: adhE (FQB35_10275).
- D-Glucose 1-phosphate <=> alpha-D-Glucose 6-phosphate (R00959, EC 5.4.2.2). Catalysed by phosphoglucomutase: FQB35_02705, FQB35_13425.
- D-Glucose => alpha-D-Glucose 6-phosphate. Protein N(pi)-phospho-L-histidine + D-Glucose <=> Protein histidine + alpha-D-Glucose 6-phosphate (R02738, EC 2.7.1.199). Catalysed by sugar PTS system EIIA component: FQB35_08550; glucose PTS system EIICBA or EIICB component: FQB35_03425.
- Salicin => Salicin 6-phosphate. Protein N(pi)-phospho-L-histidine + Salicin <=> Protein histidine + Salicin 6-phosphate (R04394, EC 2.7.1.-). Catalysed by sugar PTS system EIIA component: FQB35_08550.
- Salicin 6-phosphate => beta-D-Glucose 6-phosphate. Salicin 6-phosphate + H2O <=> Salicyl alcohol + beta-D-Glucose 6-phosphate (R05134, EC 3.2.1.86). Catalysed by 6-phospho-beta-glucosidase: FQB35_12675.
- Arbutin => Arbutin 6-phosphate. Protein N(pi)-phospho-L-histidine + Arbutin <=> Protein histidine + Arbutin 6-phosphate (R05132, EC 2.7.1.-). Catalysed by sugar PTS system EIIA component: FQB35_08550.
- Arbutin 6-phosphate => beta-D-Glucose 6-phosphate. Arbutin 6-phosphate + H2O <=> Hydroquinone + beta-D-Glucose 6-phosphate (R05133, EC 3.2.1.86). Catalysed by 6-phospho-beta-glucosidase: FQB35_12675.

[Modules complete in this genome]
- Glycolysis, core module involving three-carbon compounds (M00002)
- Glycolysis (Embden-Meyerhof pathway), glucose => pyruvate (M00001)
- Pyruvate oxidation, pyruvate => acetyl-CoA (M00307)
